AMP biosynthesis via salvage pathway in Methyloceanibacter methanicus

Class: Purine metabolism. Proteins placed by automatic annotation (unreviewed entries).

Sub-pathway: AMP from ADP
Step 1 of 1: adenylate kinase (EC 2.7.4.3). Genes: adk (AUC68_09545, A0A1E3VYN7)
  AMP + ATP = 2 ADP [RHEA:12973]

Sub-pathway: AMP from adenine
Step 1 of 1: adenine phosphoribosyltransferase (EC 2.4.2.7). Genes: apt (AUC68_03410, A0A1E3W2X7)
  AMP + diphosphate = 5-phospho-alpha-D-ribose 1-diphosphate + adenine [RHEA:16609]
